MapMan bin: Chromatin organisation > nucleosome remodeling > INO80 chromatin remodeling complex > ATPase component Ino80
Species: Coffea canephora
Database: MapMan bin assignment (PLAZA 5.0)
Identifier: 12.4.3.1
Parent bin: Chromatin organisation > nucleosome remodeling > INO80 chromatin remodeling complex

Genes assigned to this bin (1):
- Cc06_g18110
